One subsystem of EMBL GEMs Streptococcus halotolerans HTS9, a genome-scale metabolic model of Streptococcus halotolerans HTS9: 7 reactions and 5 genes.
The model file names no subsystems; reactions are grouped by the subsystem or pathway that their identifiers have in BiGG, VMH, KEGG or MetaCyc, so a group may be only a fragment of its pathway.

- L-Arabinose + H+ + NADPH ⇌ NADP+ + L Arabinitol in the cytosol. Arabinose reductase (EC 1.1.1.2, 1.1.1.21), encoded by WP_062708290.1.
- H2O + Cellobiose → 2 D-Glucose in the extracellular space. Beta glucosidase  cellobiose (EC 3.2.1.21, 3.2.1.74), encoded by WP_062712359.1.
- H2O + Alpha Methyl D glucoside → D-Glucose + Methanol in the extracellular space. Beta glucosidase  methyl alpha D glucoside (EC 3.2.1.21), encoded by WP_062712359.1.
- H2O + Beta Methylglucoside → D-Glucose + Methanol in the extracellular space. Beta glucosidase (EC 3.2.1.21), encoded by WP_062712359.1.
- H2O + Formamide → Formate + Ammonium in the cytosol. FORAMD (EC 3.5.1.49), no gene assigned.
- 2 H2O + Dextrin → 2 D-Glucose in the cytosol. Maltodextrin glucosidase  dextrin, encoded by WP_062710354.1.
- H2O + Salicin 6-phosphate → D-Glucose 6-phosphate + 2 Hydroxymethyl phenol in the cytosol. Salicin 6 phosphate glucohydrolase (EC 3.2.1.86), encoded by WP_062710311.1 or WP_099091446.1.

Subsystem: Carbohydrates and related molecules